Pathway: Taurine and hypotaurine metabolism - Ectopseudomonas hydrolytica
KEGG pathway phf00430
Organism: Ectopseudomonas hydrolytica (Prokaryotes > Bacteria > other Gammaproteobacteria > Ectopseudomonas)
Projected from a reference pathway through KEGG orthologs, so not all of it need apply to this organism.
Only part of this genome's gene assignments is listed here.
Class: Metabolism > Metabolism of other amino acids

[Phosphate acetyltransferase-acetate kinase pathway, acetyl-CoA => acetate (module M00579, complete in this genome)]
1) Acetyl-CoA <=> Acetyl phosphate. Acetyl-CoA + Orthophosphate <=> CoA + Acetyl phosphate (R00230, EC 2.3.1.8). Catalysed by phosphate acetyltransferase: pta (NLY38_20685).
2) Acetyl phosphate <=> Acetate. ATP + Acetate <=> ADP + Acetyl phosphate (R00315, EC 2.7.2.1). Catalysed by acetate kinase: NLY38_20680.

[Further reactions]
  Taurine => 5-L-Glutamyl-taurine. (5-L-Glutamyl)-peptide + Taurine <=> Peptide + 5-L-Glutamyl-taurine (R01687, EC 2.3.2.2). Catalysed by gamma-glutamyltranspeptidase / glutathione hydrolase: ggt (NLY38_23175).
  L-Alanine <=> Pyruvate. L-Alanine + NAD+ + H2O <=> Pyruvate + Ammonia + NADH + H+ (R00396, EC 1.4.1.1). Catalysed by alanine dehydrogenase: ald (NLY38_02295).

[Modules complete in this genome]
  Phosphate acetyltransferase-acetate kinase pathway, acetyl-CoA => acetate (M00579)
